Organism: Pseudomonas moorei. Proteins placed by automatic annotation (unreviewed entries).

Member: 2-oxoglutarate/L-arginine monooxygenase/decarboxylase (succinate-forming) (EC 1.14.20.7); 2-oxoglutarate dioxygenase (ethylene-forming) (EC 1.13.12.19). Genes: SAMN04490195_2824 (A0A1H1FPU9)
  L-arginine + 2-oxoglutarate + O2 = guanidine + L-glutamate 5-semialdehyde + succinate + CO2 [RHEA:31535]
  2-oxoglutarate + O2 + 2 H(+) = ethene + 3 CO2 + H2O [RHEA:31523]
Other members. Genes: SAMN04490195_3133 (A0A1H1G712), SAMN04490195_6183 (A0A1H1JB62)

Pathway: ethylene biosynthesis via 2-oxoglutarate (alkene biosynthesis) in Pseudomonas moorei.
